XMP biosynthesis via de novo pathway in Exophiala aquamarina CBS 119918

Class: Purine metabolism. Proteins placed by automatic annotation (unreviewed entries).

Sub-pathway: XMP from IMP
Step 1 of 1: IMP dehydrogenase (EC 1.1.1.205). Genes: A1O9_06770 (A0A072P9M7)
  IMP + NAD(+) + H2O = XMP + NADH + H(+) [RHEA:11708]
